Organism: Corallococcus coralloides DSM 2259. Proteins placed by automatic annotation (unreviewed entries).

Sub-pathway: UDP-alpha-D-glucuronate from UDP-alpha-D-glucose
Step 1 of 1: UDP-glucose 6-dehydrogenase (EC 1.1.1.22). Genes: rkpK (COCOR_00988, H8MLK6), udg (COCOR_01693, H8N029)
  UDP-alpha-D-glucose + 2 NAD(+) + H2O = UDP-alpha-D-glucuronate + 2 NADH + 3 H(+) [RHEA:23596]

Pathway: UDP-alpha-D-glucuronate biosynthesis (nucleotide-sugar biosynthesis) in Corallococcus coralloides DSM 2259.
